Organism: Secale cereale
Source: MapMan bin assignment (PLAZA 5.0)

Rad54-like group (2):
GWHGASIY033364, GWHGASIY002030

SSO1653-like group (12):
GWHGASIY005650, GWHGASIY005654, GWHGASIY006463, GWHGASIY006485, GWHGASIY007636, GWHGASIY007640, GWHGASIY007686, GWHGASIY012249, GWHGASIY013243, GWHGASIY021403, GWHGASIY031203, GWHGASIY034868

Rad5/16-like group (9):
GWHGASIY007054, GWHGASIY007056, GWHGASIY008007, GWHGASIY010925, GWHGASIY016187, GWHGASIY031201, GWHGASIY039328, GWHGASIY041564, GWHGASIY043437

SMARCAL1-like group (2):
GWHGASIY007152, GWHGASIY007475

MapMan bin: Chromatin organisation > nucleosome remodeling > other chromatin remodeling activities
Identifier: 12.4.8
Parent bin: Chromatin organisation > nucleosome remodeling
Child terms with annotated genes: Chromatin organisation > nucleosome remodeling > other chromatin remodeling activities > Rad54-like group (2); Chromatin organisation > nucleosome remodeling > other chromatin remodeling activities > SSO1653-like group (12); Chromatin organisation > nucleosome remodeling > other chromatin remodeling activities > Rad5/16-like group (9); Chromatin organisation > nucleosome remodeling > other chromatin remodeling activities > SMARCAL1-like group (2)
